RNA polymerase in Leptospira biflexa strain Patoc 1 Ames

Genome GCF_000017605.1 (Spirochaetota); 7 of 16 orthologous groups present.

- RpoA, DNA-directed RNA polymerase, alpha subunit/40 kD subunit (COG0202): LBF_RS09585 (WP_012388920.1, 325 aa)
- RpoB, DNA-directed RNA polymerase, beta subunit/140 kD subunit (COG0085): LBF_RS09745 (WP_012476298.1, 1228 aa)
- RpoC, DNA-directed RNA polymerase, beta' subunit/160 kD subunit (COG0086): LBF_RS09740 (WP_012388944.1, 1433 aa)
- RpoD, DNA-directed RNA polymerase, sigma subunit (sigma70/sigma32) (COG0568): LBF_RS07730 (WP_012388553.1, 590 aa)
- RpoE, DNA-directed RNA polymerase specialized sigma subunit, sigma24 family (COG1595): LBF_RS05260 (WP_012388075.1, 317 aa), LBF_RS10425 (WP_012389081.1, 189 aa), LBF_RS10615 (WP_012476317.1, 201 aa), LBF_RS14695 (WP_012389920.1, 290 aa), LBF_RS15815 (WP_012390144.1, 162 aa), LBF_RS17350 (WP_012476529.1, 174 aa), LBF_RS17585 (WP_012476575.1, 281 aa), LBF_RS17790 (WP_081431683.1, 165 aa)
- RpoN, DNA-directed RNA polymerase specialized sigma subunit, sigma54 homolog (COG1508): LBF_RS08155 (WP_012388635.1, 473 aa)
- FliA, DNA-directed RNA polymerase specialized sigma subunit (COG1191): LBF_RS04645 (WP_012387953.1, 266 aa)
Not found in this genome: RpoE (COG3343), RpoEps (COG5503), RpoF (COG1460), RpoZ (COG1758), RPB5 (COG2012), RPB7 (COG1095), RPB9 (COG1594), RPB11 (COG1761), RPC10 (COG1996)
